Benzoate degradation in unclassified Collinsella (metagenomic species pangenome msp_1436)
Subsystem of Gut microbiome atlas model msp_1436, a genome-scale metabolic model of unclassified Collinsella (metagenomic species pangenome msp_1436). It holds 5 reactions.
The model file names no subsystems; reactions are grouped by the subsystem or pathway that their identifiers have in BiGG, VMH, KEGG or MetaCyc, so a group may be only a fragment of its pathway.

reaction | equation | compartment | EC | gene rule | PMID
rxn00963: 4-hydroxybenzoate,NADPH:oxygen oxidoreductase (1-hydroxylating, | NADPH + O2 + 2 H+ + 4-Hydroxybenzoate -> H2O + NADP + CO2 + Quinol | cytosol | 1.14.13.64 | - | -
rxn02169: Glutaconyl-1-CoA carboxy-lyase | H+ + Glutaconyl-1-CoA -> CO2 + Crotonyl-CoA | cytosol | 4.1.1.70 | - | -
rxn02483: 4-Carboxymuconolactone carboxy-lyase | H+ + 4-Carboxymuconolactone <-> CO2 + 3-oxoadipate-enol-lactone | cytosol | 4.1.1.44 | - | -
rxn02144: 4-Carboxymethylbut-3-en-4-olide enol-lactonohydrolase | H2O + 3-oxoadipate-enol-lactone -> H+ + 3-Oxoadipate | cytosol | 3.1.1.24 | - | -
rxn03617: 3-hydroxypimeloyl-CoA:NAD+ oxidoreductase | NADH + H+ + 3-Ketopimelyl-CoA -> NAD + 3-Hydroxypimelyl-CoA | cytosol | 1.1.1.259 | - | -